# Biosynthesis of various antibiotics - Streptomyces goshikiensis
KEGG pathway sgk00998
Organism: Streptomyces goshikiensis (Prokaryotes > Bacteria > Actinomycetota > Streptomyces)
The steps and any description are KEGG's general ones. This genome's genes are matched to them by orthology.
Class: Metabolism > Biosynthesis of other secondary metabolites

[Bacilysin biosynthesis, prephenate => bacilysin (module M00787, partly present)]
1. Prephenate => 3-[(4R)-4-Hydroxycyclohexa-1,5-dien-1-yl]-2-oxopropanoate. Prephenate <=> 3-[(4R)-4-Hydroxycyclohexa-1,5-dien-1-yl]-2-oxopropanoate + CO2 (R10934, EC 4.1.1.100). Catalysed by prephenate decarboxylase: PET44_33055.
2. 3-[(4R)-4-Hydroxycyclohexa-1,5-dien-1-yl]-2-oxopropanoate <=> 3-[(1E,4R)-4-Hydroxycyclohex-2-en-1-ylidene]-2-oxopropanoate (R11065, EC 5.3.3.19). Catalysed by 3-[(4R)-4-hydroxycyclohexa-1,5-dien-1-yl]-2-oxopropanoate isomerase: PET44_33050.
3. 3-[(1E,4R)-4-Hydroxycyclohex-2-en-1-ylidene]-2-oxopropanoate => (3E)-3-[(1R,5R,6S)-5-Hydroxy-7-oxabicyclo[4.1.0]heptan-2-ylidene]-2-oxopropanoate. Reaction R11066. No gene is listed for this step.
4. (3E)-3-[(1R,5R,6S)-5-Hydroxy-7-oxabicyclo[4.1.0]heptan-2-ylidene]-2-oxopropanoate => 3-[(1R,2S,5R,6S)-5-Hydroxy-7-oxabicyclo[4.1.0]heptan-2-yl]-2-oxopropanoate. (3E)-3-[(1R,5R,6S)-5-Hydroxy-7-oxabicyclo[4.1.0]heptan-2-ylidene]-2-oxopropanoate + NADH + H+ <=> 3-[(1R,2S,5R,6S)-5-Hydroxy-7-oxabicyclo[4.1.0]heptan-2-yl]-2-oxopropanoate + NAD+ (R11067). Catalysed by bacilysin biosynthesis oxidoreductase BacG: PET44_33045.
5. 3-[(1R,2S,5R,6S)-5-Hydroxy-7-oxabicyclo[4.1.0]heptan-2-yl]-2-oxopropanoate => L-Dihydroanticapsin. Reaction R11068. No gene is listed for this step.
6. L-Dihydroanticapsin => L-Anticapsin. L-Dihydroanticapsin + NAD+ <=> L-Anticapsin + NADH + H+ (R10917, EC 1.1.1.385). Catalysed by dihydroanticapsin dehydrogenase: PET44_33040.
7. L-Anticapsin => Bacilysin. Reaction R11064. No gene is listed for this step.

[Further reactions]
Anthraniloyl-CoA => 2-Methylquinolin-4-ol. Anthraniloyl-CoA + 2 Malonyl-CoA <=> 2-Methylquinolin-4-ol + 3 CO2 + 3 CoA (R12049, EC 2.3.1.-). Catalysed by acyl carrier protein: PET44_10760, PET44_01215, PET44_05315.
L-Aspartate => (2S)-2-Nitrobutanedioate. L-Aspartate + 3 NADPH + 3 H+ + 3 Oxygen <=> (2S)-2-Nitrobutanedioate + 3 NADP+ + 4 H2O (R12907, EC 1.14.13.248). Catalysed by L-aspartate N-monooxygenase (nitrosuccinate-forming): PET44_33955.
(2S)-2-Nitrobutanedioate => Nitrite. (2S)-2-Nitrobutanedioate <=> Fumarate + Nitrite (R12947, EC 4.3.99.5). Catalysed by nitrosuccinate lyase: pcaB (PET44_33950).
1-Deoxypentalenate => Pentalenate. 1-Deoxypentalenate + Reduced ferredoxin + Oxygen <=> Pentalenate + Oxidized ferredoxin + H2O (R10158, EC 1.14.15.11). Catalysed by pentalenic acid synthase: PET44_04170.
